One subsystem of AGORA2 Exiguobacterium aurantiacum DSM 6208, a genome-scale metabolic model of Exiguobacterium aurantiacum DSM 6208, version 2.01: 4 reactions and 5 genes.

1. Dimethylallyltranstransferase, EC 2.5.1.1
   Dimethylallyl diphosphate + Isopentenyl diphosphate => Geranyl diphosphate + Diphosphate  (cytosol)
   Genes: g.241173.CDS.1824 and g.241173.CDS.1824 and unknown gene and g.241173.CDS.1824
   Rhea 22411; KEGG R01658; MetaNetX MNXR97512

2. Geranyltranstransferase, EC 2.5.1.10
   Geranyl diphosphate + Isopentenyl diphosphate => Farnesyl diphosphate + Diphosphate  (cytosol)
   Genes: (g.241173.CDS.1824 and unknown gene and g.241173.CDS.1824 and g.241173.CDS.1824) or g.241173.CDS.1824
   Rhea 19364; KEGG R02003; MetaNetX MNXR99634

3. Farnesyltranstransferase, EC 2.5.1.29
   Farnesyl diphosphate + Isopentenyl diphosphate => 2-trans,6-trans,10-trans-geranylgeranyl diphosphate(3-) + Diphosphate  (cytosol)
   Genes: g.241173.CDS.1824 or g.241173.CDS.2714 or g.241173.CDS.2816 or g.241173.CDS.2048
   MetaNetX MNXR55435

4. Farnesyltranstransferase (Trans, Trans, Cis-Geranylgeranyl Diphosphate-Generating), EC 2.5.1.-
   Farnesyl diphosphate + Isopentenyl diphosphate => Diphosphate + trans,trans,cis-Geranylgeranyl diphosphate  (cytosol)
   Genes: g.241173.CDS.2836
   MetaNetX MNXR99666

Subsystem: Cholesterol metabolism